# Glycerophospholipid metabolism - Brevundimonas albigilva
KEGG pathway balb00564
Organism: Brevundimonas albigilva (Prokaryotes > Bacteria > Alphaproteobacteria > Brevundimonas)
Genes are placed on KEGG's reference pathway by orthology. The organism may not use every step.
Class: Metabolism > Lipid metabolism

## Reactions
- Phosphatidate => CDP-diacylglycerol. CTP + Phosphatidate <=> Diphosphate + CDP-diacylglycerol (R01799, EC 2.7.7.41). Catalysed by phosphatidate cytidylyltransferase: M8231_06985.
- sn-Glycero-3-phosphocholine => sn-Glycerol 3-phosphate + Choline. sn-Glycero-3-phosphocholine + H2O <=> Choline + sn-Glycerol 3-phosphate (R01030, EC 3.1.4.46). Catalysed by glycerophosphoryl diester phosphodiesterase: M8231_05120, M8231_05840.
- sn-Glycerol 3-phosphate <=> Glycerone phosphate. sn-Glycerol 3-phosphate + NAD+ <=> Glycerone phosphate + NADH + H+ (R00842, EC 1.1.1.94). Catalysed by glycerol-3-phosphate dehydrogenase (NAD(P)+): M8231_12320.
- 1-Acyl-sn-glycerol 3-phosphate => Phosphatidate. Phosphatidate + CoA <=> 1-Acyl-sn-glycerol 3-phosphate + Acyl-CoA (R02241, EC 2.3.1.51). Catalysed by 1-acyl-sn-glycerol-3-phosphate acyltransferase: M8231_12810.
- sn-Glycerol 3-phosphate <=> Glycerone phosphate. sn-Glycerol 3-phosphate + NADP+ <=> Glycerone phosphate + NADPH + H+ (R00844, EC 1.1.1.94). Catalysed by glycerol-3-phosphate dehydrogenase (NAD(P)+): M8231_12320.
- sn-Glycerol 3-phosphate => 1-Acyl-sn-glycerol 3-phosphate. Acyl phosphate + sn-Glycerol 3-phosphate <=> 1-Acyl-sn-glycerol 3-phosphate + Orthophosphate (R12241, EC 2.3.1.275). Catalysed by acyl phosphate:glycerol-3-phosphate acyltransferase: plsY (M8231_05835).
- sn-Glycero-3-phosphoethanolamine => Ethanolamine + sn-Glycerol 3-phosphate. sn-Glycero-3-phosphoethanolamine + H2O <=> Ethanolamine + sn-Glycerol 3-phosphate (R01470, EC 3.1.4.46). Catalysed by glycerophosphoryl diester phosphodiesterase: M8231_05120, M8231_05840.
- 2-Acyl-sn-glycero-3-phosphoethanolamine => Phosphatidylethanolamine. Acyl-[acyl-carrier protein] + 2-Acyl-sn-glycero-3-phosphoethanolamine <=> Acyl-carrier protein + Phosphatidylethanolamine (R04864, EC 2.3.1.40). Catalysed by acyl-[acyl-carrier-protein]-phospholipid O-acyltransferase / long-chain-fatty-acid--[acyl-carrier-protein] ligase: M8231_07825.
- CDP-diacylglycerol => Phosphatidylglycerophosphate. CDP-diacylglycerol + sn-Glycerol 3-phosphate <=> CMP + Phosphatidylglycerophosphate (R01801, EC 2.7.8.5). Catalysed by CDP-diacylglycerol---glycerol-3-phosphate 3-phosphatidyltransferase: pgsA (M8231_01290).

## Other genes on the map
- M8231_15590: alpha/beta hydrolase [K01048; EC 3.1.1.5]
